Phytohormones > abscisic acid > perception and signalling
Chondrus crispus, MapMan bin assignment (Mercator4 X4, Ensembl Plants 39)

Identifier: 11.1.2
Parent bin: Phytohormones > abscisic acid
Child terms with annotated genes: Phytohormones > abscisic acid > perception and signalling > membrane-localized receptors (3)

Phytohormones > abscisic acid > perception and signalling > membrane-localized receptors (3):
- CHC_T00000990001 (hypothetical protein)
- CHC_T00004999001 (hypothetical protein)
- CHC_T00008422001 (magnesium chelatase subunit H)
